A KEGG organism pathway
Organism: Ideonella dechloratans (Prokaryotes > Bacteria > Betaproteobacteria > Ideonella)
Projected from a reference pathway through KEGG orthologs, so not all of it need apply to this organism.

Interactions and regulation (reference wiring, genes placed by orthology):
* LRM40_01375 [qseC] activates LRM40_01380 [qseB], kdpE/LRM40_03825 [kdpE] and LRM40_01300 [glrR] by phosphorylation.
* LRM40_01380 [qseB] induces expression of flhD and flhC.
* LRM40_01290 [glrK] activates LRM40_01300 [glrR] by phosphorylation.

Genes:
* hfq (LRM40_11085): RNA chaperone Hfq [K03666]
* trpE (LRM40_15655): anthranilate synthase component I [K01657; EC 4.1.3.27]
* LRM40_15600: aminodeoxychorismate/anthranilate synthase component II [K01658; EC 4.1.3.27]
* LRM40_02770: glycosyltransferase [K18101; EC 2.4.1.-]
* LRM40_00735: 3-deoxy-7-phosphoheptulonate synthase [K01626; EC 2.5.1.54]
* LRM40_15940: 3-deoxy-7-phosphoheptulonate synthase [K01626; EC 2.5.1.54]
* LRM40_01375: ATP-binding protein [K07645; EC 2.7.13.3]
* LRM40_01380: winged helix-turn-helix domain-containing protein [K07666]
* LRM40_01290: ATP-binding protein [K07711; EC 2.7.13.3]
* LRM40_01300: sigma 54-interacting transcriptional regulator [K07715]
* flhD (LRM40_13170): flagellar transcriptional regulator FlhD [K02403]
* flhC (LRM40_13175): flagellar transcriptional regulator FlhC [K02402]
* LRM40_03825: response regulator [K07667]
* kdpE (LRM40_18680): two-component system response regulator KdpE [K07667]
* LRM40_08250: ABC transporter substrate-binding protein [K02055]
* LRM40_16160: extracellular solute-binding protein [K02055]
* LRM40_08240: ABC transporter permease [K02053]
* LRM40_08245: ABC transporter permease [K02054]
* LRM40_08255: ABC transporter ATP-binding protein [K02052]
* LRM40_01050: ABC transporter substrate-binding protein [K01999]
* LRM40_09765: branched-chain amino acid ABC transporter substrate-binding protein [K01999]
* LRM40_10080: branched-chain amino acid ABC transporter substrate-binding protein [K01999]
* LRM40_10085: branched-chain amino acid ABC transporter substrate-binding protein [K01999]
* LRM40_13270: branched-chain amino acid ABC transporter substrate-binding protein [K01999]
* LRM40_14915: ABC transporter substrate-binding protein [K01999]
* LRM40_14920: ABC transporter substrate-binding protein [K01999]
* LRM40_14970: ABC transporter substrate-binding protein [K01999]
* LRM40_06780: branched-chain amino acid ABC transporter permease [K01997]
* LRM40_10105: branched-chain amino acid ABC transporter permease [K01997]
* LRM40_14930: branched-chain amino acid ABC transporter permease [K01997]
* LRM40_14980: branched-chain amino acid ABC transporter permease [K01997]
* LRM40_06785: ABC transporter ATP-binding protein [K01998]
* LRM40_10100: ABC transporter ATP-binding protein [K01998]
* LRM40_14925: branched-chain amino acid ABC transporter permease [K01998]
* LRM40_14975: branched-chain amino acid ABC transporter permease [K01998]
* LRM40_06790: ABC transporter ATP-binding protein [K01995]
* LRM40_10095: ABC transporter ATP-binding protein [K01995]
* LRM40_14935: ABC transporter ATP-binding protein [K01995]
* LRM40_14985: ABC transporter ATP-binding protein [K01995]
* LRM40_06795: ABC transporter ATP-binding protein [K01996]
* LRM40_10090: ABC transporter ATP-binding protein [K01996]
* LRM40_14950: ABC transporter ATP-binding protein [K01996]
* LRM40_01015: M4 family metallopeptidase [K20273]
* LRM40_01020: M4 family metallopeptidase [K20273]
* LRM40_01275: long-chain fatty acid--CoA ligase [K01897; EC 6.2.1.3]
* LRM40_02800: long-chain-fatty-acid--CoA ligase [K01897; EC 6.2.1.3]
* LRM40_17675: long-chain-fatty-acid--CoA ligase [K01897; EC 6.2.1.3]
* LRM40_06755: Crp/Fnr family transcriptional regulator [K10914]
* LRM40_16615: Crp/Fnr family transcriptional regulator [K10914]
* ribD (LRM40_06090): bifunctional diaminohydroxyphosphoribosylaminopyrimidine deaminase/5-amino-6-(5-phosphoribosylamino)uracil reductase RibD [K11752; EC 3.5.4.26, 1.1.1.193]
* LRM40_04790: efflux transporter outer membrane subunit [K18139]
* LRM40_06990: efflux transporter outer membrane subunit [K18139]
* LRM40_16555: ABC transporter substrate-binding protein [K02035]
* LRM40_16560: ABC transporter substrate-binding protein [K02035]
* LRM40_16565: ABC transporter substrate-binding protein [K02035]
* LRM40_16550: ABC transporter permease [K02033]
* LRM40_16545: ABC transporter permease [K02034]
* LRM40_16540: dipeptide ABC transporter ATP-binding protein [K02031]
* yidC (LRM40_17865): membrane protein insertase YidC [K03217]
* LRM40_16120: S8 family serine peptidase [K14645; EC 3.4.21.-]
* LRM40_16125: S8 family peptidase [K14645; EC 3.4.21.-]
* secE (LRM40_15550): preprotein translocase subunit SecE [K03073]
* secG (LRM40_10290): preprotein translocase subunit SecG [K03075]
* secY (LRM40_15380): preprotein translocase subunit SecY [K03076]
* yajC (LRM40_15330): preprotein translocase subunit YajC [K03210]
* secA (LRM40_04965): preprotein translocase subunit SecA [K03070; EC 7.4.2.8]
* ftsY (LRM40_13960): signal recognition particle-docking protein FtsY [K03110]
* secB (LRM40_13740): protein-export chaperone SecB [K03071]
* ffh (LRM40_13955): signal recognition particle protein [K03106; EC 3.6.5.4]
* LRM40_19815: phospholipase C, phosphocholine-specific [K01114; EC 3.1.4.3]
* LRM40_01085: phospholipase C, phosphocholine-specific [K01114; EC 3.1.4.3]
* LRM40_09660: phospholipase C, phosphocholine-specific [K01114; EC 3.1.4.3]

The pathway described above: Quorum sensing - Ideonella dechloratans
KEGG pathway idc02024
Class: Cellular Processes > Cellular community - prokaryotes
